Pyridoxal 5'-phosphate biosynthesis in Actinosynnema mirum DSM 43827

Class: Cofactor biosynthesis. Proteins placed by automatic annotation (unreviewed entries).

Member: pyridoxal 5'-phosphate synthase (glutamine hydrolyzing) (EC 4.3.3.6). Genes: pdxS (Amir_2108, C6WGY5)
  aldehydo-D-ribose 5-phosphate + D-glyceraldehyde 3-phosphate + L-glutamine = pyridoxal 5'-phosphate + L-glutamate + phosphate + 3 H2O + H(+) [RHEA:31507]
Member: pyridoxal 5'-phosphate synthase (glutamine hydrolyzing) (EC 4.3.3.6); glutaminase (EC 3.5.1.2). Genes: pdxT (Amir_2109, C6WGY6)
  aldehydo-D-ribose 5-phosphate + D-glyceraldehyde 3-phosphate + L-glutamine = pyridoxal 5'-phosphate + L-glutamate + phosphate + 3 H2O + H(+) [RHEA:31507]
  L-glutamine + H2O = L-glutamate + NH4(+) [RHEA:15889]
